Molybdopterin biosynthesis in Salinisphaera hydrothermalis C41B8

Class: Cofactor biosynthesis. Proteins placed by automatic annotation (unreviewed entries).

Member: molybdopterin synthase (EC 2.8.1.12). Genes: C41B8_09136 (A0A084ILE6)
  2 [molybdopterin-synthase sulfur-carrier protein]-C-terminal-Gly-aminoethanethioate + cyclic pyranopterin phosphate + H2O = molybdopterin + 2 [molybdopterin-synthase sulfur-carrier protein]-C-terminal Gly-Gly + 2 H(+) [RHEA:26333]
Member: molybdopterin molybdotransferase (EC 2.10.1.1). Genes: C41B8_16169 (A0A084IHN7)
  adenylyl-molybdopterin + molybdate = Mo-molybdopterin + AMP + H(+) [RHEA:35047]
Member: GTP 3',8-cyclase (EC 4.1.99.22). Genes: moaA (C41B8_07307, A0A084IN00)
  GTP + AH2 + S-adenosyl-L-methionine = (8S)-3',8-cyclo-7,8-dihydroguanosine 5'-triphosphate + 5'-deoxyadenosine + L-methionine + A + H(+) [RHEA:49576]
Other members. Genes: moaC (C41B8_09131, A0A084ILE5), C41B8_04946 (A0A084IPB7)
